# RNA biosynthesis > RNA polymerase II-dependent transcription > transcription co-activation > SAGA complex > SPT recruitment module > component HAF/TAF1

Organism: Brassica rapa
Source: MapMan bin assignment (PLAZA 5.0)

Genes assigned to this bin (3):
- BraA01t03625Z
- BraA06t23460Z
- BraA08t32916Z

Identifier: 15.3.4.3.3.4
Parent bin: RNA biosynthesis > RNA polymerase II-dependent transcription > transcription co-activation > SAGA complex > SPT recruitment module
